Gluconeogenesis in Pseudomyxococcus hansupus

Class: Carbohydrate biosynthesis. Proteins placed by automatic annotation (unreviewed entries).

Member: phosphoenolpyruvate carboxykinase (GTP) (EC 4.1.1.32). Genes: pckG (A176_005728, A0A0H4WZE6)
  oxaloacetate + GTP = phosphoenolpyruvate + GDP + CO2 [RHEA:10388]
Member: pyruvate, water dikinase (EC 2.7.9.2). Genes: A176_000033 (A0A0H4WIJ2)
  pyruvate + ATP + H2O = phosphoenolpyruvate + AMP + phosphate + 2 H(+) [RHEA:11364]
Member: glucose-6-phosphate isomerase (EC 5.3.1.9). Genes: pgi (A176_007649, A0A0H4XQT6)
  alpha-D-glucose 6-phosphate = beta-D-fructose 6-phosphate [RHEA:11816]
Member: triose-phosphate isomerase (EC 5.3.1.1). Genes: tpiA (A176_004198, A0A0H4WV51)
  D-glyceraldehyde 3-phosphate = dihydroxyacetone phosphate [RHEA:18585]
